Organism: Flavobacterium cupreum. Proteins placed by automatic annotation (unreviewed entries).

Sub-pathway: acetyl-CoA from acetate
Step 1 of 2: acetate kinase (EC 2.7.2.1). Genes: ackA (D0817_06405, A0A434AAX7)
  acetate + ATP = acetyl phosphate + ADP [RHEA:11352]
Step 2 of 2: phosphate acetyltransferase (EC 2.3.1.8). Genes: D0817_06410 (A0A434AAU7)
  acetyl-CoA + phosphate = acetyl phosphate + CoA [RHEA:19521]

Pathway: acetyl-CoA biosynthesis (metabolic intermediate biosynthesis) in Flavobacterium cupreum.
